AGORA2 Lactobacillus oris PB013 T2 3, a genome-scale metabolic model of Lactobacillus oris PB013 T2 3: subsystems with one or two reactions
Reactions are grouped by the subsystem they have in other AGORA2 strains.

- L-3-Cyanoalanine + 2 proton ⇌ 3-Aminopropiononitrile + Carbon dioxide in the cytoplasm. 3-cyano-L-alanine carboxy-lyase (3-aminopropiononitrile-forming), encoded by WP_003714161.1.
- (Z)-Phenylacetaldehyde oxime ⇌ Benzyl cyanide + Water in the cytoplasm. (Z)-phenylacetaldehyde-oxime hydro-lyase, encoded by HMPREF9265_RS08285 or WP_003714036.1.
Subsystem: Cyanoamino acid metabolism

- (Hydroxymethylphenyl)succinyl-CoA + Nicotinamide adenine dinucleotide ⇌ Benzoylsuccinyl-CoA + proton + Nicotinamide adenine dinucleotide - reduced in the cytoplasm. (3S)-3-Hydroxyacyl-CoA:NAD+ oxidoreductase, encoded by HMPREF9265_RS01120.
- 4-Methylmuconolactone ⇌ 3-Methylmuconolactone in the cytoplasm. 4-Carboxymethyl-4-methylbut-2-en-1,4-olide methylmutase, encoded by WP_003712899.1.
Subsystem: Toluene degradation

- 4-nitrophenyl phosphate(2-) + Water → proton + hydrogenphosphate + 4-Hydroxynitrobenzene, p-Nitrophenol in the cytoplasm. 4-Nitrophenyl phosphate phosphohydrolase (EC 3.1.3.1, 3.1.3.2, 3.1.3.41), encoded by WP_003712452.1.
- Benzamide + Water → benzoate + Ammonium in the cytoplasm. Acylamide aminohydrolase (EC 3.5.1.4), encoded by HMPREF9265_RS00005.
Subsystem: Aminobenzoate degradation

- beta-D-Galactosyl-1,4-beta-D-glucosylceramide + Water ⇌ D-Galactose + D-glucosyl-N-acylsphingosine in the cytoplasm. beta-D-Galactosyl-1,4-beta-D-glucosylceramide galactohydrolase, encoded by WP_003713160.1 or HMPREF9265_RS04835 or WP_003713125.1.
- beta-D-Galactosyl-1,4-beta-D-glucosylceramide + Water ⇌ beta D-Galactose + D-glucosyl-N-acylsphingosine in the cytoplasm. beta-D-Galactosyl-1,4-beta-D-glucosylceramide galactohydrolase, encoded by HMPREF9265_RS04835 or WP_003713125.1 or WP_003713160.1.
Subsystem: Sphingolipid metabolism

- Biuret + Water ⇌ Allophanate + Ammonium in the cytoplasm. biuret amidohydrolase, encoded by HMPREF9265_RS09665 or def [WP_003711702.1] or HMPREF9265_RS02155 or WP_003714537.1.
- Biuret + Water + proton ⇌ Carbon dioxide + Ammonium + Urea in the cytoplasm. Biuret amidohydrolase, encoded by WP_003714537.1 or HMPREF9265_RS02155 or def [WP_003711702.1] or HMPREF9265_RS09665.
Subsystem: Atrazine degradation

- 25(S)-trihydroxycoprostanoyl-CoA + Nicotinamide adenine dinucleotide ⇌ 3a,7a-Dihydroxy-5b-24-oxocholestanoyl-CoA + proton + Nicotinamide adenine dinucleotide - reduced in the cytoplasm. 3alpha,7alpha,24-trihydroxy-5beta-cholestanoyl-CoA oxidoreductase (NAD), encoded by HMPREF9265_RS01120.
Subsystem: Steroid metabolism

- trans-caffeate + proton ⇌ 3,4-Dihydroxystyrene + Carbon dioxide in the cytoplasm. Caffeate carboxy-lyase, encoded by WP_003714161.1.
Subsystem: Caffeine metabolism

- 2,3-Dimethylmalate ⇌ Propionate + Pyruvate in the cytoplasm. 2,3-Dimethylmalate pyruvate-lyase, encoded by WP_003712948.1.
Subsystem: Nicotine degradation

- (4R,5S)-4,5,6-trihydroxy-2,3-dioxohexanoate + Water → Carbon dioxide + L-lyxonate in the cytoplasm. 2, 3-Dioxo-L-Gulonate Decarboxylase (L-Lyxonate-Forming) (EC 4.1.1.-), encoded by WP_003714161.1.
- (4R,5S)-4,5,6-trihydroxy-2,3-dioxohexanoate + Water → Carbon dioxide + L-xylonate in the cytoplasm. 2, 3-Dioxo-L-Gulonate Decarboxylase (L-Xylonate-Forming) (EC 4.1.1.-), encoded by WP_003714161.1.
Subsystem: Vitamin C metabolism

- Fe2+ + Protoporphyrin → 2 proton + Protoheme in the cytoplasm. Ferrochelatase, Cytosol, encoded by HMPREF9265_RS07270.
Subsystem: Heme synthesis

- Water + Lactulose → D-Fructose + D-Galactose in the cytoplasm. B-galactosidase (Lactulose), encoded by 908339.3.1210_14.peg or 908339.3.1211_13.peg.
Subsystem: Heparan sulfate degradation

- D-Galactarate → 5-Dehydro-4-deoxy-D-glucarate + Water in the cytoplasm. galactarate dehydratase (EC 4.2.1.42), encoded by WP_003711417.1 or HMPREF9265_RS01150.
- L-gulono-1,4-lactone + Water ⇌ L-gulonate + proton in the cytoplasm. L-Gulono-1,4-lactone lactonohydrolase, encoded by pth [WP_003713198.1].
Subsystem: Ascorbate and aldarate metabolism

- ATP + L-glutamate + tRNA (Glu) → AMP + L-Glutamyl-tRNA(Glu) + Diphosphate in the cytoplasm. Glutamyl-tRNA synthetase (EC 6.1.1.17), encoded by HMPREF9265_RS04410.
Subsystem: tRNA Charging

- 2-Hydroxy-3-carboxy-6-oxo-7-methylocta-2,4-dienoate + proton ⇌ 2-Hydroxy-6-oxo-7-methylocta-2,4-dienoate + Carbon dioxide in the cytoplasm. 2-Hydroxy-3-carboxy-6-oxo-7-methylocta-2,4-dienoate carboxy-lyase, encoded by WP_003714161.1.
Subsystem: Xylene degradation

- gibberellin A1(1-) + Water → GA2 + D-Galactose in the cytoplasm. Beta-Galactosidase (EC 3.2.1.23), encoded by WP_003713125.1 or HMPREF9265_RS04835 or WP_003713160.1.
Subsystem: Glycosphingolipid metabolism

- 3a,7a-Dihydroxy-5b-24-oxocholestanoyl-CoA + Coenzyme A → chenodeoxycholoyl coenzyme a + Propanoyl-CoA in the cytoplasm. Propanoyl Coenzyme A C-Acyltransferase cytosolic, encoded by HMPREF9265_RS04985 or HMPREF9265_RS03440 or HMPREF9265_RS08300.
- Nicotinamide adenine dinucleotide + 5beta-cholestane-3alpha,7alpha,26-triol ⇌ proton + Nicotinamide adenine dinucleotide - reduced + 3alpha,7alpha-dihydroxy-5beta-cholestan-26-al in the cytoplasm. Alcohol Dehydrogenase Bile Acid Biosynthesis, encoded by HMPREF9265_RS01700 or WP_003714273.1 or HMPREF9265_RS05590 or HMPREF9265_RS07775 or WP_003713584.1 or HMPREF9265_RS03660 or WP_003714668.1 or WP_003713671.1 or HMPREF9265_RS04735 or HMPREF9265_RS07500 or HMPREF9265_RS09930.
Subsystem: Bile acid synthesis

- Water + Isochorismate → 2,3-Dihydro-2,3-dihydroxybenzoate + Pyruvate in the cytoplasm. isochorismatase (EC 3.3.2.1), encoded by HMPREF9265_RS10110 or WP_003712348.1.
Subsystem: Biosynthesis of siderophore group nonribosomal peptides

- Protein serine ⇌ [Protein]-D-serine in the cytoplasm. [Protein]-L-serine epimerase, encoded by WP_003714450.1 or HMPREF9265_RS09350.
- ATP + Protein histidine → ADP + proton + Protein N-pros-phosphohistidine in the cytoplasm. ATP:protein-L-histidine N(pi)-phosphotransferase, encoded by HMPREF9265_RS09060 or WP_003714364.1.
Subsystem: Histone phosphorylation

- cis-2-Methyl-5-isopropylhexa-2,5-dienal + Water + Nicotinamide adenine dinucleotide ⇌ cis-2-Methyl-5-isopropylhexa-2,5-dienoic acid + 2 proton + Nicotinamide adenine dinucleotide - reduced in the cytoplasm. cis-2-Methyl-5-isopropylhexa-2,5-dienal dehydrogenase, encoded by WP_003714295.1 or HMPREF9265_RS08965.
- Water + Nicotinamide adenine dinucleotide + trans-2-Methyl-5-isopropylhexa-2,5-dienal ⇌ 2 proton + Nicotinamide adenine dinucleotide - reduced + trans-2-Methyl-5-isopropylhexa-2,5-dienoic acid in the cytoplasm. trans-2-Methyl-5-isopropylhexa-2,5-dienal dehydrogenase, encoded by WP_003714295.1 or HMPREF9265_RS08965.
Subsystem: Limonene and pinene degradation

- 2-Oxobutanoate + Carbon dioxide ⇌ proton + Methyloxaloacetate in the cytoplasm. methyloxaloacetate carboxy-lyase (2-oxobutanoate-forming), encoded by HMPREF9265_RS06640 or WP_003713512.1.
Subsystem: C5-branched dibasic acid metabolism

- Water + N-Methyl-2-oxoglutaramate ⇌ 2-Oxoglutarate + methylammonium in the cytoplasm. N-Methyl-2-oxoglutaramate methylamidohydrolase, encoded by WP_003714757.1.
Subsystem: Primary amine metabolism

- Acetaldehyde + Carbon dioxide → proton + 3-oxopropanoate in the cytoplasm. 3-oxopropanoate synthase (EC 4.1.1.-), encoded by WP_003714161.1.
Subsystem: Chloroalkane and chloroalkene degradation

- 2-Methylnaphthalene + Fumarate → Naphthyl-2-methyl-succinic acid in the cytoplasm. Spore photoproduct lyase (EC 4.1.99.-), encoded by WP_003714298.1.
Subsystem: Naphthalene degradation

- proton + Oxaloacetate → Carbon dioxide + Pyruvate in the cytoplasm. Oxaloacetate Decarboxylase (EC 1.1.1.38, 1.1.1.40, 4.1.1.-, 4.1.1.3), encoded by WP_003713512.1 or HMPREF9265_RS06640.
- ATP + D-glycerate → 3-Phospho-D-glycerate + ADP + proton in the cytoplasm. ATP:(R)-Glycerate 3-Phosphotransferase Ec:2.7.1.31, encoded by HMPREF9265_RS09705 or WP_034537368.1 or HMPREF9265_RS08325.
Subsystem: Unassigned

- Water + Diphosphate → proton + 2 hydrogenphosphate in the cytoplasm. Inorganic Diphosphatase (EC 3.6.1.1), encoded by HMPREF9265_RS02730 or WP_003711820.1.
Subsystem: Oxidative phosphorylation

- ATP + Lipoate ⇌ lipoyl-AMP(1-) + Diphosphate in the cytoplasm. RE1944 (EC 2.3.1.65), encoded by HMPREF9265_RS08105 or HMPREF9265_RS04190.
Subsystem: Lipoate metabolism

- S-Adenosyl-L-methionine + Phospholipid olefinic fatty acid ⇌ S-Adenosyl-L-homocysteine + proton + Phospholipid methylene fatty acid in the cytoplasm. S-Adenosyl-L-methionine:unsaturated-phospholipid methyltransferase, encoded by HMPREF9265_RS05795.
Subsystem: Isoquinoline alkaloid biosynthesis

- L-arginine + Taurine ⇌ Ornithine + Taurocyamine in the cytoplasm. L-arginine:taurine amidinotransferase, encoded by HMPREF9265_RS09685.
Subsystem: Taurine and hypotaurine metabolism

- Hydrogen peroxide + Reduced thioredoxin → 2 Water + Oxidized thioredoxin in the cytoplasm. hydrogen peroxide reductase (thioredoxin) (EC 1.11.1.7), encoded by HMPREF9265_RS03870 or HMPREF9265_RS09340.
Subsystem: ROS detoxification

- N-[(R)-pantothenoyl]-L-cysteinate + ATP ⇌ N-((R)-4-Phosphopantothenoyl)-L-cysteine + ADP + proton in the cytoplasm. ATP:Pantothenate 4-Phosphotransferase (EC 2.7.1.33), encoded by HMPREF9265_RS09695.
Subsystem: CoA catabolism